glycogen biosynthesis I (from ADP-D-Glucose)

Organism: Solanum lycopersicum
Source: LycoCyc Gramene table (computationally predicted pathway/genome database)

Reactions in order:
1. D-glucopyranose 6-phosphate <=> α-D-glucopyranose 1-phosphate (EC 5.4.2.2; PHOSPHOGLUCMUT-RXN)
   enzyme: phosphoglucomutase, encoded by SGN-U571390, SGN-U580653, SGN-U580596, SGN-U569729
   enzyme: Phosphoglucomutase, encoded by SGN-U571869
2. H+ + α-D-glucopyranose 1-phosphate + ATP => ADP-α-D-glucose + diphosphate (EC 2.7.7.27; GLUC1PADENYLTRANS-RXN)
   enzyme: ADP-glucose pyrophosphorylase, encoded by SGN-U581811, SGN-U577904, SGN-U581814, SGN-U569800, SGN-U581813
3. ADP-α-D-glucose + a (1→4)-α-D-glucan => ADP + a (1→4)-α-D-glucan (EC 2.4.1.21; GLYCOGENSYN-RXN)
   enzyme: Soluble starch synthase 1, chloroplastic/amyloplastic, encoded by SGN-U568940
   enzyme: Glycogen synthase, encoded by SGN-U583888, SGN-U568513
   enzyme: transferase, transferring glycosyl groups, encoded by SGN-U568315, SGN-U568314
   enzyme: Granule-bound starch synthase 2, chloroplastic/amyloplastic, encoded by SGN-U567955, SGN-U567954
4. a (1→4)-α-D-glucan => a glycogen (EC 2.4.1.18; GLYCOGEN-BRANCH-RXN)
   enzyme: 1,4-alpha-glucan branching enzyme, encoded by SGN-U570970, SGN-U580357

Genes (19): SGN-U571390, SGN-U571869, SGN-U580653, SGN-U580596, SGN-U569729, SGN-U581811, SGN-U577904, SGN-U581814, SGN-U569800, SGN-U581813, SGN-U568940, SGN-U583888, SGN-U568315, SGN-U568513, SGN-U567955, SGN-U567954, SGN-U568314, SGN-U570970, SGN-U580357

Identifier: GLYCOGENSYNTH-PWY
Pathway class: Glycogen and Starch Biosynthesis
Evidence in the reference record: experimental
